Coenzyme metabolism > molybdenum cofactor biosynthesis > molybdopterin biosynthesis > sulphurylase (CNX5)
Actinidia chinensis, MapMan bin assignment (PLAZA 5.0)

Identifier: 7.1.2.1
Parent bin: Coenzyme metabolism > molybdenum cofactor biosynthesis > molybdopterin biosynthesis

Genes assigned to this bin (4):
- Actinidia02889
- Actinidia14067
- Actinidia32274
- Actinidia05071
